Organism: Toxocara canis. Proteins placed by automatic annotation (unreviewed entries).

Sub-pathway: L-homocysteine from S-adenosyl-L-homocysteine
Step 1 of 1: adenosylhomocysteinase (EC 3.13.2.1). Genes: ahcy-1 (Tcan_16379, A0A0B2URV3), A0A183UZ39
  S-adenosyl-L-homocysteine + H2O = L-homocysteine + adenosine [RHEA:21708]

Pathway: L-homocysteine biosynthesis (amino-acid biosynthesis) in Toxocara canis.
